Organism: Halcyon senegalensis. Proteins placed by automatic annotation (unreviewed entries).

Member: carnitine O-palmitoyltransferase (EC 2.3.1.21). Genes: Cpt1a (HALSEN_R12510, A0A851YQ43)
  (R)-carnitine + hexadecanoyl-CoA = O-hexadecanoyl-(R)-carnitine + CoA [RHEA:12661]
Member: carnitine O-palmitoyltransferase (EC 2.3.1.21); carnitine O-octanoyltransferase (EC 2.3.1.137). Genes: Cpt2 (HALSEN_R04768, A0A851YL50)
  (R)-carnitine + hexadecanoyl-CoA = O-hexadecanoyl-(R)-carnitine + CoA [RHEA:12661]
  octanoyl-CoA + (R)-carnitine = O-octanoyl-(R)-carnitine + CoA [RHEA:17177]
  4,8-dimethylnonanoyl-CoA + (R)-carnitine = O-4,8-dimethylnonanoyl-(R)-carnitine + CoA [RHEA:44860]
  eicosanoyl-CoA + (R)-carnitine = O-eicosanoyl-(R)-carnitine + CoA [RHEA:44844]
  tetradecanoyl-CoA + (R)-carnitine = O-tetradecanoyl-(R)-carnitine + CoA [RHEA:44832]
  (R)-carnitine + (9Z)-octadecenoyl-CoA = O-(9Z)-octadecenoyl-(R)-carnitine + CoA [RHEA:44856]
  (5Z)-tetradecenoyl-CoA + (R)-carnitine = O-(5Z)-tetradecenoyl-(R)-carnitine + CoA [RHEA:44852]
  (9Z)-tetradecenoyl-CoA + (R)-carnitine = O-(9Z)-tetradecenoyl-(R)-carnitine + CoA [RHEA:44848]
  dodecanoyl-CoA + (R)-carnitine = O-dodecanoyl-R-carnitine + CoA [RHEA:40279]
  decanoyl-CoA + (R)-carnitine = O-decanoyl-(R)-carnitine + CoA [RHEA:44828]
  (R)-carnitine + octadecanoyl-CoA = O-octadecanoyl-(R)-carnitine + CoA [RHEA:44840]
Member: carnitine O-palmitoyltransferase (EC 2.3.1.21). Genes: Cpt1b (HALSEN_R05637, A0A851ZWI6)
  (R)-carnitine + hexadecanoyl-CoA = O-hexadecanoyl-(R)-carnitine + CoA [RHEA:12661]
  4,8-dimethylnonanoyl-CoA + (R)-carnitine = O-4,8-dimethylnonanoyl-(R)-carnitine + CoA [RHEA:44860]
Member: carnitine O-octanoyltransferase (EC 2.3.1.137). Genes: Crot (HALSEN_R06440, A0A851YZY7)
  octanoyl-CoA + (R)-carnitine = O-octanoyl-(R)-carnitine + CoA [RHEA:17177]
  4,8-dimethylnonanoyl-CoA + (R)-carnitine = O-4,8-dimethylnonanoyl-(R)-carnitine + CoA [RHEA:44860]
Member. Genes: Hadha (HALSEN_R08754, A0A851Z6L1)
  (3S)-hydroxyhexadecanoyl-CoA + NAD(+) = 3-oxohexadecanoyl-CoA + NADH + H(+) [RHEA:31159]
  (3S)-hydroxydecanoyl-CoA + NAD(+) = 3-oxodecanoyl-CoA + NADH + H(+) [RHEA:31187]
  (3S)-hydroxyhexadecanoyl-CoA = (2E)-hexadecenoyl-CoA + H2O [RHEA:31163]
Other members. Genes: Hsd17b4 (HALSEN_R04051, A0A851YSR4)

Pathway: fatty acid beta-oxidation (lipid metabolism) in Halcyon senegalensis.
